FMN biosynthesis in Bacillus methanolicus MGA3

Class: Cofactor biosynthesis. Proteins placed by automatic annotation (unreviewed entries).

Sub-pathway: FMN from riboflavin (ATP route)
Step 1 of 1: riboflavin kinase (EC 2.7.1.26); FAD synthase (EC 2.7.7.2). Genes: ribC (BMMGA3_06345, I3DZF7)
  riboflavin + ATP = FMN + ADP + H(+) [RHEA:14357]
  FMN + ATP + H(+) = FAD + diphosphate [RHEA:17237]
